Organism: Kalanchoe fedtschenkoi
Source: KfedtschenkoiCyc enzyme list, placed on PMN pathways by enzyme name (computationally predicted pathway/genome database)

Reactions in order:
1. S-adenosyl-L-methionine + chloride => S-adenosyl-L-homocysteine + methyl chloride (EC 2.1.1.165)
   no enzyme is linked to this step in the database
2. S-adenosyl-L-methionine + iodide => S-adenosyl-L-homocysteine + methyl iodide (EC 2.1.1.165)
   enzyme: halide ion methyltransferase, encoded by Kaladp0057s0021
3. S-adenosyl-L-methionine + bromide => S-adenosyl-L-homocysteine + methyl bromide (EC 2.1.1.165)
   no enzyme is linked to this step in the database
   follows step 1

Genes (1): Kaladp0057s0021

Pathway name: methylhalides biosynthesis (plants)

Identifier: PWY-6730
Synonyms: biogenesis of methylhalides (plants)
Pathway class: Other Biosynthesis
Evidence in the reference record: computational

Summary (from the reference record of this pathway):
In recent years the destruction of the ozone layer due to the action of halogen radicals and its negative effects on earth has occupied scientific and popular imagination. Methyl halides from biogenic emissions are the main transporters of halogen radicals from the atmosphere to stratosphere. Of the halides, methyl chloride is the most abundant and is released from specific fungi and plants and by the burning of biomass. methyl bromide, which was extensively used as a soil fumigant and is known to strongly deplete stratospheric ozone, has been prohibited in recent times, but is produced by some marine organisms. methyl iodide has lesser half life that methyl chloride and methyl bromide but is known to affect the formation of marine aerosol formation and cloud condensation nuclei [PMID 10508052]. The anthropogenic, marine and terrestrial biogenic sources of halides are known [PMID 11791711, 10508052], but the mechanisms of biosynthesis are poorly understood. The enzymes involved are halide ion methyltransferase (HMT) and halide/thiol methyltransferase (HTMT). Several flowering plant families are involved in the formation of methyl halides [PMID 2371563, 7721844].
